A KEGG organism pathway
Organism: Thermogladius calderae (Prokaryotes > Archaea > Thermoproteota > Thermogladius)
Genes are placed on KEGG's reference pathway by orthology. The organism may not use every step.

Reactions:
  UDP-alpha-D-galactose <=> UDP-glucose. UDP-glucose <=> UDP-alpha-D-galactose (R00291, EC 5.1.3.2). Catalysed by UDP-glucose 4-epimerase: TCELL_0173.
  alpha-D-Glucose <=> alpha-D-Glucose 6-phosphate. ATP + alpha-D-Glucose <=> ADP + alpha-D-Glucose 6-phosphate (R01786, EC 2.7.1.2). Catalysed by glucokinase: TCELL_0855.
  D-Glucose 1-phosphate <=> alpha-D-Glucose 6-phosphate (R00959, EC 5.4.2.2). Catalysed by phosphomannomutase / phosphoglucomutase: TCELL_0030, TCELL_0943.

Compounds on the reference map, across all species:
UDP-glucose; D-Glucose; UDP-alpha-D-galactose; D-Fructose 6-phosphate; Sucrose; D-Fructose; D-Glucose 1-phosphate; Glycerone phosphate; Glycerol; D-Glyceraldehyde 3-phosphate; D-Galactose; myo-Inositol; D-Mannose; Lactose; alpha-D-Glucose; alpha-D-Galactose 1-phosphate; Raffinose; D-Glyceraldehyde; alpha-D-Glucose 6-phosphate; D-Sorbitol; D-Tagatose; D-Galactonate; alpha-D-Galactose; D-Tagatose 6-phosphate; D-Galactose 6-phosphate; N-Acetyl-D-galactosamine; 2-Dehydro-3-deoxy-D-galactonate; alpha-D-Galactosyl-(1->3)-1D-myo-inositol; 2-Dehydro-3-deoxy-6-phospho-D-galactonate; Stachyose; Galactitol; D-Galactosamine; D-Galactono-1,5-lactone; D-Galactono-1,4-lactone; UDP-alpha-D-galactofuranose; D-Tagatose 1,6-bisphosphate; Lactose 6'-phosphate; Melibiitol; Epimelibiose; 3-beta-D-Galactosyl-sn-glycerol; Melibiose; D-Gal alpha 1->6D-Gal alpha 1->6D-Glucose; Galactan; Galactitol 1-phosphate; N-Acetyl-D-galactosamine 6-phosphate; D-Galactosamine 6-phosphate

Name of this pathway: Galactose metabolism - Thermogladius calderae
KEGG pathway thg00052
Class: Metabolism > Carbohydrate metabolism

Related pathways:
  Glycolysis / Gluconeogenesis; Pentose phosphate pathway; Fructose and mannose metabolism; Amino sugar and nucleotide sugar metabolism
